EMBL GEMs Paenarthrobacter aurescens TC1: Folate Metabolism
Organism: Paenarthrobacter aurescens TC1
11 reactions and 15 genes.
The model file names no subsystems; reactions are grouped by the subsystem or pathway that their identifiers have in BiGG, VMH, KEGG or MetaCyc, so a group may be only a fragment of its pathway.

1. Glycolaldehyde dehydrogenase, EC 1.2.1.21
   Glycolaldehyde + H2O + NAD+ → Glycolate + 2 H+ + NADH  (cytosol)
   Genes: WP_011777161.1 or WP_043805738.1

2. Dihydrofolate reductase
   7,8-Dihydrofolate + NADP+ ⇌ NADPH + Folate  (cytosol)

3. Folate reductase, EC 1.5.1.3
   NADPH + Folate → 7,8-Dihydrofolate + NADP+  (cytosol)
   Genes: WP_014922409.1

4. Aminomethyltransferase, EC 2.1.2.10
   5-Formyltetrahydrofolate + H+ → H2O + 5,10-Methenyltetrahydrofolate  (cytosol)
   Genes: WP_011773725.1 or WP_011775502.1 or WP_011776602.1

5. Methenyltetrahydrofolate cyclohydrolase, EC 3.5.4.9
   H2O + 5,10-Methenyltetrahydrofolate ⇌ 10-Formyltetrahydrofolate + H+  (cytosol)
   Genes: WP_011773238.1 or WP_011773239.1 or WP_011773960.1 or WP_011775541.1

6. Formyltetrahydrofolate deformylase, EC 3.5.1.10
   10-Formyltetrahydrofolate + H2O → Formate + H+ + 5,6,7,8-Tetrahydrofolate  (cytosol)
   Genes: WP_011773241.1 or WP_011776435.1 or WP_014921066.1

7. Formate-tetrahydrofolate ligase, EC 6.3.4.3
   ATP + Formate + 5,6,7,8-Tetrahydrofolate → 10-Formyltetrahydrofolate + ADP + Phosphate  (cytosol)
   Genes: WP_011773238.1

8. Glycine Cleavage System, EC 2.1.2.10
   Glycine + NAD+ + 5,6,7,8-Tetrahydrofolate → CO2 + 5,10-Methylenetetrahydrofolate + NADH + Ammonium  (cytosol)
   Genes: WP_011774387.1

9. Methylenetetrahydrofolate dehydrogenase (NADP), EC 1.5.1.5
   5,10-Methylenetetrahydrofolate + NADP+ ⇌ 5,10-Methenyltetrahydrofolate + NADPH  (cytosol)
   Genes: WP_011773238.1 or WP_011773960.1

10. Tetrahydrofolate aminomethyltransferase, EC 2.1.2.10
   H2O + 5,10-Methenyltetrahydrofolate → 5-Formyltetrahydrofolate + H+  (cytosol)

11. Methylenetetrahydrofolate dehydrogenase  NAD, EC 1.5.1.15
   5,10-Methylenetetrahydrofolate + NAD+ → 5,10-Methenyltetrahydrofolate + NADH  (cytosol)
   Genes: WP_011772894.1 or WP_011773238.1 or WP_011773960.1